# Cell cycle organisation > mitosis and meiosis > metaphase to anaphase transition > Anaphase-Promoting Complex/Cyclosome (APC/C)-dependent ubiquitination > APC/C E3 ubiquitin protein ligase complex > platform subcomplex > component APC4

Organism: Lonicera japonica
Source: MapMan bin assignment (PLAZA 5.0)

Genes assigned to this bin (1):
- Lj2A281G21

Identifier: 13.3.3.1.1.1.2
Parent bin: Cell cycle organisation > mitosis and meiosis > metaphase to anaphase transition > Anaphase-Promoting Complex/Cyclosome (APC/C)-dependent ubiquitination > APC/C E3 ubiquitin protein ligase complex > platform subcomplex
